One subsystem of EMBL GEMs Mycobacterium celeriflavum DSM 46765, a genome-scale metabolic model of Mycobacterium celeriflavum DSM 46765: 18 reactions and 10 genes.
The model file names no subsystems; reactions are grouped by the subsystem or pathway that their identifiers have in BiGG, VMH, KEGG or MetaCyc, so a group may be only a fragment of its pathway.

reaction | equation | compartment | EC | gene rule | PMID
Glycosyl transferase | Enterochelin + UDPglucose -> H+ + UDP + Enterobactin monoglycosylated | cytosol | - | - | -
Glycosyl transferase | UDPglucose + Enterobactin monoglycosylated -> H+ + UDP + Salmochelin-S4 | cytosol | - | - | -
Iron (II) transport via ABC system (periplasm) | ATP [cytosol] + H2O [cytosol] + Fe2+ [periplasm] -> ADP [cytosol] + Fe2+ [cytosol] + H+ [cytosol] + Phosphate [cytosol] | several | - | WP_067224400.1 or WP_083001305.1 | -
Iron (II) transport in via proton symport (periplasm) | Fe2+ [periplasm] + H+ [periplasm] -> Fe2+ [cytosol] + H+ [cytosol] | several | - | WP_083002390.1 | -
Ferroxidase | 4 Fe2+ + 4 H+ + O2 -> 4 Fe3+ + 2 H2O | periplasm | 1.16.3.1 | - | -
Sodium proton antiporter (H:NA is 2) (periplasm) | Sodium [cytosol] + 2 H+ [periplasm] -> 2 H+ [cytosol] + Sodium [periplasm] | several | - | WP_082999975.1 | -
Sodium transport out via proton antiport (cytoplasm to periplasm) | Sodium [cytosol] + H+ [periplasm] -> H+ [cytosol] + Sodium [periplasm] | several | - | WP_083001861.1 | -
Ammonia reversible transport (periplasm) | Ammonium [periplasm] <-> Ammonium [cytosol] | several | - | none (spontaneous) | -
NO transport (diffusion) | Nitric oxide [periplasm] <-> Nitric oxide [cytosol] | several | - | none (spontaneous) | -
O2 transport via diffusion (periplasm) | O2 [periplasm] <-> O2 [cytosol] | several | - | none (spontaneous) | -
Phosphate reversible transport via symport (periplasm) | H+ [periplasm] + Phosphate [periplasm] <-> H+ [cytosol] + Phosphate [cytosol] | several | - | - | -
Salmochelin S4 Fe III transport via ABC system periplasm | ATP [cytosol] + H2O [cytosol] + Salmochelin-S4-Fe-III [periplasm] -> ADP [cytosol] + H+ [cytosol] + Phosphate [cytosol] + Salmochelin-S4-Fe-III [cytosol] | several | - | - | -
Salmochelin S4 Fe III reduction Fe III unloading | FADH2 + 2 Salmochelin-S4-Fe-III -> FAD + 2 Fe2+ + 2 H+ + 2 Salmochelin-S4 | cytosol | - | - | -
Salmochelin S4 transport secretion periplasm | H+ [periplasm] + Salmochelin-S4 [periplasm] -> H+ [cytosol] + Salmochelin-S4 [extracellular space] | several | - | - | -
Potassium transport in via proton symport (periplasm) | H+ [periplasm] + Potassium [periplasm] -> H+ [cytosol] + Potassium [cytosol] | several | - | WP_067215091.1 | -
Potassium transport out via proton antiport (periplasm) | Potassium [cytosol] + H+ [periplasm] -> H+ [cytosol] + Potassium [periplasm] | several | - | WP_067221150.1 or WP_083001861.1 | -
Nickle (Ni+2) transport out via proton antiport (periplasm) | Nickel [cytosol] + H+ [periplasm] -> H+ [cytosol] + Nickel [periplasm] | several | - | - | -
Nickel transport via ABC system (uptake, periplasm) | ATP [cytosol] + H2O [cytosol] + Nickel [periplasm] -> ADP [cytosol] + H+ [cytosol] + Nickel [cytosol] + Phosphate [cytosol] | several | 3.6.3.24 | WP_082999885.1 and WP_082999886.1 and WP_083000012.1 | -

Genes: WP_067224400.1, WP_083001305.1, WP_083002390.1, WP_067215091.1, WP_067221150.1, WP_083001861.1, WP_082999975.1, WP_082999885.1, WP_082999886.1, WP_083000012.1

Subsystem: Inorganic Ion Transport and Metabolism